XMP biosynthesis via de novo pathway in Jaminaea rosea

Class: Purine metabolism. Proteins placed by automatic annotation (unreviewed entries).

Sub-pathway: XMP from IMP
Step 1 of 1: IMP dehydrogenase (EC 1.1.1.205). Genes: BDZ90DRAFT_264210 (A0A316UV10)
  IMP + NAD(+) + H2O = XMP + NADH + H(+) [RHEA:11708]
